Nuclear events mediated by NFE2L2

Organism: Mus musculus
Source: Reactome R-MMU-9759194

Inferred computationally, by protein orthology, from the curated human pathway; names of forms and residue numbers follow that pathway's proteins.

Parent pathway: KEAP1-NFE2L2 pathway
Child pathways:
- NFE2L2 regulating anti-oxidant/detoxification enzymes
- GSK3B and BTRC:CUL1-mediated-degradation of NFE2L2

Evidence (PubMed): 32284348

Steps, following the curated links (steps without a link are placed after those that make their inputs):

Step 1: NFE2L2 binds CREBBP,EP300
Equation: CBP/p300 + p-NFE2L2 => p-NFE2L2:CREBBP,EP300
Compartment: nucleoplasm
Where:
  CBP/p300 = any of CREBBP, EP300(2-2414)
  p-NFE2L2 = any of phospho-Nfe2l2 {O-phospho-L-serine, O-phospho-L-threonine}
  p-NFE2L2:CREBBP,EP300 = complex of CBP/p300, p-NFE2L2
Evidence (PubMed): 19273602
Follows, from another pathway: NRF2 translocates into nucleus (in KEAP1-NFE2L2 pathway)
Followed by: step 2

Step 2: CREBBP, EP300 acetylates NFE2L2
Equation: 18 Ac-CoA + p-NFE2L2:CREBBP,EP300 => p-AcK-NFE2L2:CREBBP, EP300 + 18 CoA
Compartment: nucleoplasm
Catalysed by: p-NFE2L2:CREBBP,EP300, protein N-acetyltransferase activity (active unit: CBP/p300)
Where:
  Ac-CoA = acetyl-CoA(4-)
  p-AcK-NFE2L2:CREBBP, EP300 = complex of p-AcK-NFE2L2, CBP/p300
  p-AcK-NFE2L2 = any of phospho-Nfe2l2 {O-phospho-L-serine, O-phospho-L-threonine, N6-acetyl-L-lysine at 438, N6-acetyl-L-lysine at 443, N6-acetyl-L-lysine at 445, N6-acetyl-L-lysine at 462, N6-acetyl-L-lysine at 472, N6-acetyl-L-lysine at 487, N6-acetyl-L-lysine at 506, N6-acetyl-L-lysine at 508, N6-acetyl-L-lysine at 516, N6-acetyl-L-lysine at 518, N6-acetyl-L-lysine at 533, N6-acetyl-L-lysine at 536, N6-acetyl-L-lysine at 538, N6-acetyl-L-lysine at 541, N6-acetyl-L-lysine at 543, N6-acetyl-L-lysine at 548, N6-acetyl-L-lysine at 554, N6-acetyl-L-lysine at 555}
  CoA = coenzyme A(4-)
Evidence (PubMed): 19273602

Step 3: PRKAA2 phosphorylates nuclear NFE2L2
Equation: ATP [cytosol] + phospho-Nfe2l2 {O-phospho-L-serine, O-phospho-L-threonine} [nucleoplasm] => phospho-Nfe2l2 {O-phospho-L-serine, O-phospho-L-threonine, O-phospho-L-serine at 558} [nucleoplasm] + ADP [nucleoplasm]
Catalysed by: Prkaa2 [nucleoplasm], protein serine/threonine kinase activity (EC 2.7.11.-)
Evidence (PubMed): 27161318
Follows, from another pathway: NRF2 translocates into nucleus (in KEAP1-NFE2L2 pathway)

Step 4: PRKAA2 regulated nuclear export of NFE2L2
Equation: phospho-Nfe2l2 {O-phospho-L-serine, O-phospho-L-threonine} [nucleoplasm] => phospho-Nfe2l2 {O-phospho-L-serine, O-phospho-L-threonine} [cytosol]
Inhibitors (-): phospho-Nfe2l2 {O-phospho-L-serine, O-phospho-L-threonine, O-phospho-L-serine at 558} [nucleoplasm]
Evidence (PubMed): 27161318

Participating genes (sub-pathways included) (45): Adrm1, Crebbp, Cul1, Ep300, Gsk3b, Nfe2l2, Prdx1, Prkaa2, Psma1, Psma2, Psma3, Psma4, Psma5, Psma6, Psma7, Psmb1, Psmb2, Psmb3, Psmb4, Psmb5, Psmb6, Psmb7, Psmc1, Psmc2, Psmc3, Psmc4, Psmc5, Psmc6, Psmd1, Psmd11, Psmd12, Psmd13, Psmd14, Psmd2, Psmd3, Psmd6, Psmd7, Psmd8, Rbx1, Rps27a, Skp1, Srxn1, Uba52, Ubb, Ubc